(R)-pantothenate biosynthesis in Flavobacterium oncorhynchi

Class: Cofactor biosynthesis. Proteins placed by automatic annotation (unreviewed entries).

Sub-pathway: (R)-pantoate from 3-methyl-2-oxobutanoate
Step 1 of 2: 3-methyl-2-oxobutanoate hydroxymethyltransferase (EC 2.1.2.11). Genes: panB (B0A75_05120, A0A226I6J8)
  (6R)-5,10-methylene-5,6,7,8-tetrahydrofolate + 3-methyl-2-oxobutanoate + H2O = 2-dehydropantoate + (6S)-5,6,7,8-tetrahydrofolate [RHEA:11824]
Step 2 of 2: 2-dehydropantoate 2-reductase (EC 1.1.1.169). Genes: B0A75_11225 (A0A226I169)
  (R)-pantoate + NADP(+) = 2-dehydropantoate + NADPH + H(+) [RHEA:16233]

Sub-pathway: beta-alanine from L-aspartate
Step 1 of 1: aspartate 1-decarboxylase (EC 4.1.1.11). Genes: panD (B0A75_05890, A0A226I426)
  L-aspartate + H(+) = beta-alanine + CO2 [RHEA:19497]

Sub-pathway: (R)-pantothenate from (R)-pantoate and beta-alanine
Step 1 of 1: pantoate--beta-alanine ligase (AMP-forming) (EC 6.3.2.1). Genes: panC (B0A75_05885, A0A226I444)
  (R)-pantoate + beta-alanine + ATP = (R)-pantothenate + AMP + diphosphate + H(+) [RHEA:10912]
